Regulon: 30174.t000187 targets
Species: Ricinus communis
Database: PlantRegMap
Method: promoter motif matches that lie in conserved elements or pass the FunTFBS conservation filter

Targets with a functional binding site (FunTFBS) (26):
29851.t000002, 30098.t000021, 29675.t000009, 29578.t000001, 28718.t000002, 29701.t000010, 29637.t000037, 30040.t000007, 30190.t000275, 30131.t000013, 30190.t000213, 30131.t000177, 30221.t000039, 30131.t000175, 30226.t000069, 29848.t000188, 29728.t000029, 29333.t000032, 29092.t000013, 30148.t000012, 30027.t000015, 29838.t000006, 30010.t000010, 29733.t000020, 29844.t000021,
29822.t000153

Targets with a motif in a conserved element (163):
27461.t000004, 27733.t000002, 27810.t000038, 27856.t000001, 27953.t000003, 28077.t000005, 28108.t000002, 28124.t000015, 28128.t000003, 28162.t000002, 28166.t000024, 28206.t000004, 28324.t000004, 28350.t000004, 28452.t000004, 28470.t000013, 28470.t000014, 28516.t000001, 28567.t000002, 28623.t000007, 28650.t000001, 28655.t000001, 28694.t000029, 28833.t000003, 28838.t000009,
29168.t000020, 29279.t000005, 29333.t000050, 29496.t000002, 29592.t000007, 29598.t000024, 29616.t000011, 29627.t000003, 29628.t000038, 29628.t000039, 29633.t000001, 29635.t000018, 29647.t000010, 29648.t000094, 29661.t000049, 29684.t000007, 29693.t000040, 29703.t000051, 29706.t000077, 29709.t000030, 29722.t000001, 29726.t000098, 29726.t000153, 29726.t000173, 29726.t000217,
29729.t000030, 29739.t000194, 29742.t000011, 29751.t000022, 29751.t000117, 29765.t000010, 29765.t000019, 29792.t000008, 29792.t000027, 29794.t000038, 29794.t000041, 29794.t000103, 29801.t000056, 29814.t000007, 29815.t000022, 29818.t000001, 29820.t000009, 29820.t000022, 29822.t000064, 29827.t000063, 29832.t000004, 29838.t000059, 29841.t000052, 29842.t000169, 29842.t000194,
29844.t000030, 29851.t000007, 29851.t000058, 29851.t000076, 29859.t000002, 29862.t000004, 29883.t000032, 29889.t000013, 29889.t000092, 29889.t000117, 29900.t000061, 29900.t000064, 29904.t000027, 29908.t000046, 29908.t000055, 29908.t000127, 29908.t000268, 29908.t000269, 29908.t000300, 29912.t000121, 29912.t000163, 29912.t000200, 29912.t000265, 29922.t000002, 29933.t000001,
29938.t000027, 29950.t000017, 29968.t000030, 29970.t000014, 29973.t000018, 29980.t000009, 29983.t000116, 29986.t000089, 30008.t000027, 30025.t000031, 30028.t000012, 30054.t000001, 30054.t000045, 30064.t000024, 30073.t000053, 30075.t000053, 30076.t000033, 30076.t000206, 30076.t000262, 30076.t000263, 30115.t000031, 30128.t000066, 30128.t000297, 30128.t000345, 30128.t000367,
30131.t000001, 30131.t000103, 30131.t000353, 30138.t000157, 30138.t000213, 30143.t000060, 30146.t000001, 30147.t000577, 30147.t000768, 30149.t000007, 30152.t000057, 30156.t000017, 30161.t000001, 30169.t000122, 30169.t000260, 30169.t000350, 30170.t000143, 30170.t000342, 30170.t000463, 30170.t000595, 30170.t000605, 30170.t000701, 30170.t000719, 30170.t000729, 30170.t000771,
30170.t000772, 30174.t000201, 30174.t000219, 30174.t000266, 30174.t000295, 30174.t000392, 30174.t000528, 30190.t000167, 30190.t000301, 30190.t000416, 30190.t000423, 30204.t000020, 30204.t000100
